Propanoate degradation in Buttiauxella warmboldiae

Class: Organic acid metabolism. Proteins placed by automatic annotation (unreviewed entries).

Member: aconitate hydratase (EC 4.2.1.3); 2-methylisocitrate dehydratase (EC 4.2.1.99). Genes: acnB (EHN07_00760, A0A3N5DQZ9)
  citrate = D-threo-isocitrate [RHEA:10336]
  (2S,3R)-3-hydroxybutane-1,2,3-tricarboxylate = 2-methyl-cis-aconitate + H2O [RHEA:17941]
